Mycolic acid biosynthesis - Mycobacterium branderi
KEGG pathway mbrd00074
Organism: Mycobacterium branderi (Prokaryotes > Bacteria > Actinomycetota > Mycobacterium)
The steps and any description are KEGG's general ones. This genome's genes are matched to them by orthology.
Class: Metabolism > Lipid metabolism

[Meromycolic acid biosynthesis, initiation and elongation FAS II (KasA and KasB) (module M00886, complete in this genome)]
1) Acetyl-CoA => Malonyl-CoA. ATP + Acetyl-CoA + HCO3- <=> ADP + Orthophosphate + Malonyl-CoA (R00742, EC 6.4.1.2). Catalysed by acetyl-CoA/propionyl-CoA/long-chain acyl-CoA carboxylase, biotin carboxylase, biotin carboxyl carrier protein: accA3 (MBRA_03960); acetyl-CoA/propionyl-CoA carboxylase carboxyl transferase subunit: accD6 (MBRA_35600).
2) Malonyl-CoA + Acyl-carrier protein => Malonyl-[acyl-carrier protein]. Malonyl-CoA + Acyl-carrier protein <=> CoA + Malonyl-[acyl-carrier protein] (R01626, EC 2.3.1.39, 2.3.1.-). Catalysed by [acyl-carrier-protein] S-malonyltransferase: fabD (MBRA_35640), fabD2 (MBRA_06820); fatty acid synthase, bacteria type: fas (MBRA_32960).
3) Long-chain acyl-CoA + Malonyl-[acyl-carrier protein] => Long-chain 3-oxoacyl-[acyl-carrier protein]. Long-chain acyl-CoA + Malonyl-[acyl-carrier protein] <=> Long-chain 3-oxoacyl-[acyl-carrier protein] + CoA + CO2 (R13257, EC 2.3.1.301). Catalysed by mycobacterial beta-ketoacyl-[acyl-carrier protein] synthase III: fabH (MBRA_09820).
4) From the product of step 2: Long-chain acyl-[acyl-carrier protein] + Malonyl-[acyl-carrier protein] => Long-chain 3-oxoacyl-[acyl-carrier protein]. Long-chain acyl-[acyl-carrier protein] + Malonyl-[acyl-carrier protein] <=> Long-chain 3-oxoacyl-[acyl-carrier protein] + CO2 + Acyl-carrier protein (R13258, EC 2.3.1.293). Catalysed by meromycolic acid 3-oxoacyl-[acyl-carrier protein] synthase I: kasA (MBRA_35620).
5) Long-chain 3-oxoacyl-[acyl-carrier protein] => Long-chain (3R)-3-hydroxyacyl-[acyl-carrier protein]. Long-chain (3R)-3-hydroxyacyl-[acyl-carrier protein] + NADP+ <=> Long-chain 3-oxoacyl-[acyl-carrier protein] + NADPH + H+ (R13259, EC 1.1.1.-). Catalysed by meromycolic acid 3-oxoacyl-[acyl-carrier protein] reductase: fabG_4 (MBRA_42310).
6) Long-chain (3R)-3-hydroxyacyl-[acyl-carrier protein] => Long-chain trans-2-enoyl-[acyl-carrier protein]. Long-chain (3R)-3-hydroxyacyl-[acyl-carrier protein] <=> Long-chain trans-2-enoyl-[acyl-carrier protein] + H2O (R13260, EC 4.2.1.-). Catalysed by meromycolic acid (3R)-3-hydroxyacyl-[acyl-carrier protein] dehydratase HadA: MBRA_07000; meromycolic acid (3R)-3-hydroxyacyl-[acyl-carrier protein] dehydratase HadB: hadB (MBRA_06990); meromycolic acid (3R)-3-hydroxyacyl-[acyl-carrier protein] dehydratase HadAB: MBRA_15370.
7) Long-chain trans-2-enoyl-[acyl-carrier protein] => Long-chain acyl-[acyl-carrier protein]. Long-chain acyl-[acyl-carrier protein] + NAD+ <=> Long-chain trans-2-enoyl-[acyl-carrier protein] + NADH + H+ (R13261, EC 1.3.1.118). Catalysed by meromycolic acid enoyl-[acyl-carrier protein] reductase: MBRA_42300.
8) From the product of step 2: Very-long-chain acyl-[acyl-carrier protein] + Malonyl-[acyl-carrier protein] => Very-long-chain 3-oxoacyl-[acyl-carrier protein]. Very-long-chain acyl-[acyl-carrier protein] + Malonyl-[acyl-carrier protein] <=> Very-long-chain 3-oxoacyl-[acyl-carrier protein] + CO2 + Acyl-carrier protein (R13262, EC 2.3.1.293). Catalysed by meromycolic acid 3-oxoacyl-[acyl-carrier protein] synthase I: kasA.
9) Very-long-chain 3-oxoacyl-[acyl-carrier protein] => Very-long-chain (3R)-3-hydroxyacyl-[acyl-carrier protein]. Very-long-chain (3R)-3-hydroxyacyl-[acyl-carrier protein] + NADP+ <=> Very-long-chain 3-oxoacyl-[acyl-carrier protein] + NADPH + H+ (R13263, EC 1.1.1.-). Catalysed by meromycolic acid 3-oxoacyl-[acyl-carrier protein] reductase: fabG_4.
10) Very-long-chain (3R)-3-hydroxyacyl-[acyl-carrier protein] => Very-long-chain trans-2-enoyl-[acyl-carrier protein]. Very-long-chain (3R)-3-hydroxyacyl-[acyl-carrier protein] <=> Very-long-chain trans-2-enoyl-[acyl-carrier protein] + H2O (R13264, EC 4.2.1.-). Catalysed by meromycolic acid (3R)-3-hydroxyacyl-[acyl-carrier protein] dehydratase HadA: MBRA_07000; meromycolic acid (3R)-3-hydroxyacyl-[acyl-carrier protein] dehydratase HadB: hadB; meromycolic acid (3R)-3-hydroxyacyl-[acyl-carrier protein] dehydratase HadAB: MBRA_15370.
11) Very-long-chain trans-2-enoyl-[acyl-carrier protein] => Very-long-chain acyl-[acyl-carrier protein]. Very-long-chain acyl-[acyl-carrier protein] + NAD+ <=> Very-long-chain trans-2-enoyl-[acyl-carrier protein] + NADH + H+ (R13265, EC 1.3.1.118). Catalysed by meromycolic acid enoyl-[acyl-carrier protein] reductase: MBRA_42300.
12) From the product of step 2: Ultra-long-chain mono-unsaturated acyl-[acyl-carrier protein] + Malonyl-[acyl-carrier protein] => Ultra-long-chain mono-unsaturated 3-oxo-fatty acyl-[acyl-carrier protein]. Ultra-long-chain mono-unsaturated acyl-[acyl-carrier protein] + Malonyl-[acyl-carrier protein] <=> Ultra-long-chain mono-unsaturated 3-oxo-fatty acyl-[acyl-carrier protein] + CO2 + Acyl-carrier protein (R13266, EC 2.3.1.293). Catalysed by meromycolic acid 3-oxoacyl-[acyl-carrier protein] synthase I: kasA.
13) Ultra-long-chain mono-unsaturated 3-oxo-fatty acyl-[acyl-carrier protein] => Ultra-long-chain mono-unsaturated (3R)-3-hydroxyacyl-[acyl-carrier protein]. Ultra-long-chain mono-unsaturated (3R)-3-hydroxyacyl-[acyl-carrier protein] + NADP+ <=> Ultra-long-chain mono-unsaturated 3-oxo-fatty acyl-[acyl-carrier protein] + NADPH + H+ (R13267, EC 1.1.1.-). Catalysed by meromycolic acid 3-oxoacyl-[acyl-carrier protein] reductase: fabG_4.
14) Ultra-long-chain mono-unsaturated (3R)-3-hydroxyacyl-[acyl-carrier protein] => Ultra-long-chain mono-unsaturated trans-2-enoyl-[acyl-carrier protein]. Ultra-long-chain mono-unsaturated (3R)-3-hydroxyacyl-[acyl-carrier protein] <=> Ultra-long-chain mono-unsaturated trans-2-enoyl-[acyl-carrier protein] + H2O (R13268, EC 4.2.1.-). Catalysed by meromycolic acid (3R)-3-hydroxyacyl-[acyl-carrier protein] dehydratase HadA: MBRA_07000; meromycolic acid (3R)-3-hydroxyacyl-[acyl-carrier protein] dehydratase HadB: hadB; meromycolic acid (3R)-3-hydroxyacyl-[acyl-carrier protein] dehydratase HadAB: MBRA_15370.
15) Ultra-long-chain mono-unsaturated trans-2-enoyl-[acyl-carrier protein] => Ultra-long-chain mono-unsaturated acyl-[acyl-carrier protein]. Ultra-long-chain mono-unsaturated acyl-[acyl-carrier protein] + NAD+ <=> Ultra-long-chain mono-unsaturated trans-2-enoyl-[acyl-carrier protein] + NADH + H+ (R13269, EC 1.3.1.118). Catalysed by meromycolic acid enoyl-[acyl-carrier protein] reductase: MBRA_42300.
16) From the product of step 2: Ultra-long-chain di-unsaturated acyl-[acyl-carrier protein] + Malonyl-[acyl-carrier protein] => Ultra-long-chain di-unsaturated 3-oxo-fatty acyl-[acyl-carrier protein]. Ultra-long-chain di-unsaturated acyl-[acyl-carrier protein] + Malonyl-[acyl-carrier protein] <=> Ultra-long-chain di-unsaturated 3-oxo-fatty acyl-[acyl-carrier protein] + CO2 + Acyl-carrier protein (R13270, EC 2.3.1.294). Catalysed by meromycolic acid 3-oxoacyl-[acyl-carrier protein] synthase II: kasB (MBRA_35610), MBRA_10910.
17) Ultra-long-chain di-unsaturated 3-oxo-fatty acyl-[acyl-carrier protein] => Ultra-long-chain di-unsaturated (3R)-3-hydroxyacyl-[acyl-carrier protein]. Ultra-long-chain di-unsaturated (3R)-3-hydroxyacyl-[acyl-carrier protein] + NADP+ <=> Ultra-long-chain di-unsaturated 3-oxo-fatty acyl-[acyl-carrier protein] + NADPH + H+ (R13271, EC 1.1.1.-). Catalysed by meromycolic acid 3-oxoacyl-[acyl-carrier protein] reductase: fabG_4.
18) Ultra-long-chain di-unsaturated (3R)-3-hydroxyacyl-[acyl-carrier protein] => Ultra-long-chain di-unsaturated trans-2-enoyl-[acyl-carrier protein]. Ultra-long-chain di-unsaturated (3R)-3-hydroxyacyl-[acyl-carrier protein] <=> Ultra-long-chain di-unsaturated trans-2-enoyl-[acyl-carrier protein] + H2O (R13272, EC 4.2.1.-). Catalysed by meromycolic acid (3R)-3-hydroxyacyl-[acyl-carrier protein] dehydratase HadB: hadB; meromycolic acid (3R)-3-hydroxyacyl-[acyl-carrier protein] dehydratase HadC: MBRA_06980; meromycolic acid (3R)-3-hydroxyacyl-[acyl-carrier protein] dehydratase HadD: MBRA_08580.
19) Ultra-long-chain di-unsaturated trans-2-enoyl-[acyl-carrier protein] => Ultra-long-chain di-unsaturated acyl-[acyl-carrier protein]. Ultra-long-chain di-unsaturated acyl-[acyl-carrier protein] + NAD+ <=> Ultra-long-chain di-unsaturated trans-2-enoyl-[acyl-carrier protein] + NADH + H+ (R13273, EC 1.3.1.118). Catalysed by meromycolic acid enoyl-[acyl-carrier protein] reductase: MBRA_42300.

[Mycolic acid biosynthesis, meromycolic acid + alpha-carboxyacyl-CoA + trehalose => TMM => TDM/mAGP/GMM (module M00887, complete in this genome)]
1) Very-long-chain acyl-CoA => Very-long-chain alpha-carboxyacyl-CoA. ATP + Very-long-chain acyl-CoA + HCO3- <=> ADP + Orthophosphate + Very-long-chain alpha-carboxyacyl-CoA (R13256, EC 6.4.1.-). Catalysed by acetyl-CoA/propionyl-CoA/long-chain acyl-CoA carboxylase, biotin carboxylase, biotin carboxyl carrier protein: accA3; long-chain acyl-CoA carboxylase carboxyl transferase subunit: accD4 (MBRA_17010); propionyl-CoA/long-chain acyl-CoA carboxylase carboxyl transferase subunit: MBRA_03900; acyl-CoA carboxylase epsilon subunit: MBRA_03910.
2) New starting compound: Meromycolic acid => Meromycoloyl-[acp Pks13]. ATP + Meromycolic acid + Acyl-carrier protein <=> AMP + Diphosphate + Meromycoloyl-[acp Pks13] (R13274, EC 6.2.1.-). Catalysed by fatty acyl-AMP ligase FadD32: fadD32 (MBRA_16990).
3) Meromycoloyl-[acp Pks13] + Very-long-chain alpha-carboxyacyl-CoA + alpha,alpha-Trehalose => Trehalose mycolic-beta-ketoester. Meromycoloyl-[acp] + Very-long-chain alpha-carboxyacyl-CoA + alpha,alpha-Trehalose <=> Trehalose mycolic-beta-ketoester + CoA + CO2 + Acyl-carrier protein (R13275). Catalysed by polyketide synthase 13: pks13 (MBRA_17000).
4) Trehalose mycolic-beta-ketoester => Trehalose monomycolate. Trehalose monomycolate + NADP+ <=> Trehalose mycolic-beta-ketoester + NADPH + H+ (R13276). Catalysed by mycolic acid reductase: MBRA_33090.
5) Trehalose monomycolate => Trehalose dimycolate. 2 Trehalose monomycolate <=> alpha,alpha-Trehalose + Trehalose dimycolate (R13277, EC 2.3.1.122). Catalysed by diacylglycerol O-acyltransferase / trehalose O-mycolyltransferase / mycolyltransferase Ag85: fbpB_1 (MBRA_38830), fbpB_2 (MBRA_47190), fbpC (MBRA_14510), fbpA (MBRA_16960).
6) From the product of step 4: Trehalose monomycolate => mAGP. Trehalose monomycolate + AGP <=> alpha,alpha-Trehalose + mAGP (R13278, EC 2.3.1.-). Catalysed by diacylglycerol O-acyltransferase / trehalose O-mycolyltransferase / mycolyltransferase Ag85: fbpB_1, fbpB_2, fbpC, fbpA.
7) From the product of step 4: Trehalose monomycolate + D-Glucose => Glucose monomycolate. Trehalose monomycolate + D-Glucose <=> alpha,alpha-Trehalose + Glucose monomycolate (R13280, EC 2.3.1.-). Catalysed by diacylglycerol O-acyltransferase / trehalose O-mycolyltransferase / mycolyltransferase Ag85: fbpB_1, fbpB_2, fbpC, fbpA.

[Further reactions]
Trehalose dimycolate => Mycolic acid. Trehalose dimycolate + H2O <=> Mycolic acid + Trehalose monomycolate (R13279). Catalysed by trehalose dimycolate hydrolase: cut3 (MBRA_05550).
Apo-[acyl-carrier protein] => Acyl-carrier protein. CoA + Apo-[acyl-carrier protein] <=> Adenosine 3',5'-bisphosphate + Acyl-carrier protein (R01625, EC 2.7.8.7). Catalysed by holo-[acyl-carrier protein] synthase: acpS (MBRA_32970); enterobactin synthetase component D / holo-[acyl-carrier protein] synthase: MBRA_46280.

[Other genes on the map]
acpM (MBRA_35630): meromycolate extension acyl carrier protein [K02078]
MBRA_29250: hypothetical protein [K02078]
desA1 (MBRA_22290): acyl-ACP desaturase [K03921; EC 1.14.19.2, 1.14.19.11, 1.14.19.26]
desA2 (MBRA_27250): acyl-ACP desaturase [K03922; EC 1.14.19.2, 1.14.19.-]
umaA1 (MBRA_09340): SAM-dependent methyltransferase [K26590; EC 2.1.1.-]
mmaA1 (MBRA_09350): SAM-dependent methyltransferase [K26590; EC 2.1.1.-]
umaA2_1 (MBRA_22570): SAM-dependent methyltransferase [K26591]
mmaA4 (MBRA_06910): hydroxymycolate synthase MmaA4 [K26592]
mmaA2 (MBRA_06900): cyclopropane mycolic acid synthase MmaA2 [K26595]
cmaA2 (MBRA_09330): cyclopropane mycolic acid synthase 2 [K26596]
fgd2 (MBRA_22360): F420-dependent hydroxymycolic acid dehydrogenase [K00120; EC 1.1.98.-]

[Modules complete in this genome]
Mycolic acid biosynthesis, meromycolic acid + alpha-carboxyacyl-CoA + trehalose => TMM => TDM/mAGP/GMM (M00887)
Meromycolic acid biosynthesis, initiation and elongation FAS II (KasA) (M00885)
Meromycolic acid biosynthesis, initiation and elongation FAS II (KasA and KasB) (M00886)
